Organism: Linum usitatissimum
Source: FlaxCyc enzyme list, placed on PMN pathways by enzyme name (computationally predicted pathway/genome database)

Reactions in order:
1. S-adenosyl-L-methionine + trans-resveratrol => 3-methoxy-4',5-dihydroxy-trans-stilbene + S-adenosyl-L-homocysteine + H+
   enzyme: resveratrol O-methyltransferase, encoded by LUS10017691.G, LUS10001510.G, LUS10018629.G, LUS10025440.G
2. S-adenosyl-L-methionine + 3-methoxy-4',5-dihydroxy-trans-stilbene => pterostilbene + S-adenosyl-L-homocysteine + H+
   enzyme: 3-methoxy-4',5-dihydroxy-trans-stilbene methyltransferase, encoded by LUS10017691.G, LUS10001510.G, LUS10018629.G, LUS10025440.G

Genes (4): LUS10017691.G, LUS10001510.G, LUS10018629.G, LUS10025440.G

Pathway name: pterostilbene biosynthesis

Identifier: PWY-6665
Pathway class: Stilbene Biosynthesis
Linked pathways: trans-resveratrol -> resveratrol biosynthesis
Expected taxonomic range: Viridiplantae
Expected taxonomic range: Viridiplantae
References: PMID 18799660, 21116625, 21056131, 20807001

Summary (from the reference record of this pathway):
The compound pterostilbene is a stilbene produced by a number of plants as a defense response compound. Its localization varies in different plant species, it is commonly found in leaves and fruits such as Vitis vinifera and blueberries, in the heartwood of sandalwood trees, and in barks of Guibourtia tessmanii [PMID 12150803]. pterostilbene has been subjected to a number of pharmacological studies because of their known medicinal properties in folk medicine. Its chemical structure is very similar to resveratrol, but because of its double methylated nature it carries higher bioavailability [PMID 21116625], and thus has a higher transport rate into cells. Based on animal studies, pterostilbene has been shown to be effective as an antineoplastic [PMID 21056131] antiinflammatory as well as anti-oxidant agent and all these properties are reviewed in this monograph [PMID 20807001]. In this pathway, the methyltransferase enzymes responsible for the formation of pterostilbene from the precursor resveratrol via resveratrol monomethyl ether has been cloned [PMID 18799660].
